Xylan degradation in Jonesia denitrificans DSM 20603

Class: Glycan degradation. Proteins placed by automatic annotation (unreviewed entries).

Other members. Genes: Jden_2383 (C7R2M6)
